# Hoxa5
Organism: Rattus norvegicus (translated from human by orthology)
Evidence: text mining, prediction, high-throughput screens or automatic expansion of pathway diagrams; not curated as such by hand
Identifier: M0R5H2

Text-mined or predicted regulation:
Hoxa4 induces transcription of Hoxa5 [GEREDB; PMID 9603431]
Transcription factors without a cited paper, each regulates transcription of Hoxa5: A0A8I5ZMQ8 [ENCODE-proximal, PAZAR, DoRothEA confidence D]; A0A8I6AEB9 [ReMap, DoRothEA confidence D]; Jun [RegNetwork, TRED, DoRothEA confidence D]; Kmt2a [IntAct, DoRothEA confidence D]; Rad21, Smc3, Suz12, Tcf12 [ENCODE-proximal]